# Pantothenate and CoA biosynthesis - Luteitalea sp. TBR-22
KEGG pathway lub00770
Organism: Luteitalea sp. TBR-22 (Prokaryotes > Bacteria > Acidobacteriota > Luteitalea)
Genes are placed on KEGG's reference pathway by orthology. The organism may not use every step.
Class: Metabolism > Metabolism of cofactors and vitamins

[Coenzyme A biosynthesis, pantothenate => CoA (module M00120, complete in this genome)]
1) Pantothenate => D-4'-Phosphopantothenate. ATP + Pantothenate <=> ADP + D-4'-Phosphopantothenate (R03018, EC 2.7.1.33). Catalysed by type I pantothenate kinase: coaA (TBR22_A15150).
2) D-4'-Phosphopantothenate => (R)-4'-Phosphopantothenoyl-L-cysteine. CTP + D-4'-Phosphopantothenate + L-Cysteine <=> CMP + Diphosphate + (R)-4'-Phosphopantothenoyl-L-cysteine (R04231, EC 6.3.2.5). Catalysed by phosphopantothenoylcysteine decarboxylase / phosphopantothenate---cysteine ligase: coaBC (TBR22_A29140).
3) (R)-4'-Phosphopantothenoyl-L-cysteine => Pantetheine 4'-phosphate. (R)-4'-Phosphopantothenoyl-L-cysteine <=> Pantetheine 4'-phosphate + CO2 (R03269, EC 4.1.1.36). Catalysed by phosphopantothenoylcysteine decarboxylase / phosphopantothenate---cysteine ligase: coaBC.
4) Pantetheine 4'-phosphate <=> Dephospho-CoA. ATP + Pantetheine 4'-phosphate <=> Diphosphate + Dephospho-CoA (R03035, EC 2.7.7.3). Catalysed by pantetheine-phosphate adenylyltransferase: coaD (TBR22_A28070).
5) Dephospho-CoA => CoA. ATP + Dephospho-CoA <=> ADP + CoA (R00130, EC 2.7.1.24). Catalysed by dephospho-CoA kinase: coaE (TBR22_A30740).

[Further reactions]
- 2-Dehydropantoate <=> (R)-Pantoate. (R)-Pantoate + NADP+ <=> 2-Dehydropantoate + NADPH + H+ (R02472, EC 1.1.1.169). Catalysed by 2-dehydropantoate 2-reductase: TBR22_A50530.
- L-Valine <=> 3-Methyl-2-oxobutanoic acid. L-Valine + 2-Oxoglutarate <=> 3-Methyl-2-oxobutanoic acid + L-Glutamate (R01214, EC 2.6.1.42). Catalysed by branched-chain amino acid aminotransferase: ilvE (TBR22_A25440), ilvK (TBR22_A46650).
- CoA + Apo-[acyl-carrier protein] => Acyl-carrier protein + Adenosine 3',5'-bisphosphate. CoA + Apo-[acyl-carrier protein] <=> Adenosine 3',5'-bisphosphate + Acyl-carrier protein (R01625, EC 2.7.8.-). Catalysed by 4'-phosphopantetheinyl transferase: TBR22_A45860.
- Acyl-carrier protein => Pantetheine 4'-phosphate + Apo-[acyl-carrier protein]. Acyl-carrier protein + H2O <=> Pantetheine 4'-phosphate + Apo-[acyl-carrier protein] (R01623, EC 3.1.4.14). Catalysed by acyl carrier protein phosphodiesterase: TBR22_A13010.
- Pyruvate => (S)-2-Acetolactate. (S)-2-Acetolactate + CO2 <=> 2 Pyruvate (R00226, EC 2.2.1.6). Catalysed by acetolactate synthase I/II/III large subunit: TBR22_A22630; acetolactate synthase I/III small subunit: TBR22_A22620.
- (S)-2-Acetolactate => (R)-2,3-Dihydroxy-3-methylbutanoate. (R)-2,3-Dihydroxy-3-methylbutanoate + NADP+ <=> (S)-2-Acetolactate + NADPH + H+ (R04439, EC 1.1.1.86). Catalysed by ketol-acid reductoisomerase: ilvC (TBR22_A22610).
- (R)-2,3-Dihydroxy-3-methylbutanoate => 3-Methyl-2-oxobutanoic acid. (R)-2,3-Dihydroxy-3-methylbutanoate <=> 3-Methyl-2-oxobutanoic acid + H2O (R04441, EC 4.2.1.9). Catalysed by dihydroxy-acid dehydratase: ilvD (TBR22_A22640).
- 3-Ureidopropionate => beta-Alanine. 3-Ureidopropionate + H2O <=> beta-Alanine + CO2 + Ammonia (R00905, EC 3.5.1.6). Catalysed by beta-ureidopropionase / N-carbamoyl-L-amino-acid hydrolase: TBR22_A43420.
- Pantetheine => Pantetheine 4'-phosphate. ATP + Pantetheine <=> ADP + Pantetheine 4'-phosphate (R02971, EC 2.7.1.33). Catalysed by type I pantothenate kinase: coaA.
- N-((R)-Pantothenoyl)-L-cysteine => (R)-4'-Phosphopantothenoyl-L-cysteine. ATP + N-((R)-Pantothenoyl)-L-cysteine <=> ADP + (R)-4'-Phosphopantothenoyl-L-cysteine (R04391, EC 2.7.1.33). Catalysed by type I pantothenate kinase: coaA.

[Modules complete in this genome]
- Valine/isoleucine biosynthesis, pyruvate => valine / 2-oxobutanoate => isoleucine (M00019)
- Coenzyme A biosynthesis, pantothenate => CoA (M00120)
